Pathway: Phenylalanine metabolism - Macrococcus equi
KEGG pathway maeq00360
Organism: Macrococcus equi (Prokaryotes > Bacteria > Bacilli > Macrococcus)
Genes are placed on KEGG's reference pathway by orthology. The organism may not use every step.
Only part of this genome's gene assignments is listed here.
Class: Metabolism > Amino acid metabolism

Reactions:
Phenylpyruvate <=> L-Phenylalanine. L-Phenylalanine + 2-Oxoglutarate <=> Phenylpyruvate + L-Glutamate (R00694, EC 2.6.1.1, 2.6.1.9). Catalysed by aspartate aminotransferase: ACMGE4_04405; histidinol-phosphate aminotransferase: hisC (ACMGE4_07805), hisC (ACMGE4_10950).
D-Phenylalanine <=> Phenylpyruvate. D-Phenylalanine + 2-Oxoglutarate <=> Phenylpyruvate + D-Glutamate (R01582, EC 2.6.1.21). Catalysed by D-alanine transaminase: dat (ACMGE4_02480).
